MapMan bin: External stimuli response > pathogen > effector-triggered immunity (ETI) network > EDS1-PAD4/SAG101 signalling heterodimers > component SAG101
Species: Tripterygium wilfordii
Database: MapMan bin assignment (PLAZA 5.0)
Identifier: 26.9.2.4.3
Parent bin: External stimuli response > pathogen > effector-triggered immunity (ETI) network > EDS1-PAD4/SAG101 signalling heterodimers

Genes assigned to this bin (1):
- TWI36G0225
